Myo-inositol biosynthesis in Ostreococcus tauri

Class: Polyol metabolism. Proteins placed by automatic annotation (unreviewed entries).

Sub-pathway: myo-inositol from D-glucose 6-phosphate
Step 1 of 2: inositol-3-phosphate synthase (EC 5.5.1.4). Genes: OT_ostta02g03070 (A0A090MBX8)
  D-glucose 6-phosphate = 1D-myo-inositol 3-phosphate [RHEA:10716]
Step 2 of 2: inositol-phosphate phosphatase (EC 3.1.3.25). Genes: OT_ostta05g04730 (Q018C9), OT_ostta15g02070 (A0A096PA55)
  a myo-inositol phosphate + H2O = myo-inositol + phosphate [RHEA:24056]
